Riboflavin metabolism - Porphyromonas gingivalis TDC60
KEGG pathway pgt00740
Organism: Porphyromonas gingivalis TDC60 (Prokaryotes > Bacteria > Bacteroidota > Porphyromonas)
The steps and any description are KEGG's general ones. This genome's genes are matched to them by orthology.
Class: Metabolism > Metabolism of cofactors and vitamins

## Riboflavin biosynthesis, plants and bacteria, GTP => riboflavin/FMN/FAD (module M00125, complete in this genome)
1) GTP => 2,5-Diamino-6-(5-phospho-D-ribosylamino)pyrimidin-4(3H)-one. GTP + 4 H2O <=> Formate + 2,5-Diamino-6-(5-phospho-D-ribosylamino)pyrimidin-4(3H)-one + 2 Orthophosphate (R00425, EC 3.5.4.25). Catalysed by 3,4-dihydroxy 2-butanone 4-phosphate synthase / GTP cyclohydrolase II: ribBA (PGTDC60_1724).
2) 2,5-Diamino-6-(5-phospho-D-ribosylamino)pyrimidin-4(3H)-one => 5-Amino-6-(5'-phosphoribosylamino)uracil. 2,5-Diamino-6-(5-phospho-D-ribosylamino)pyrimidin-4(3H)-one + H2O <=> 5-Amino-6-(5'-phosphoribosylamino)uracil + Ammonia (R03459, EC 3.5.4.26). Catalysed by diaminohydroxyphosphoribosylaminopyrimidine deaminase / 5-amino-6-(5-phosphoribosylamino)uracil reductase: ribD (PGTDC60_0431).
3) 5-Amino-6-(5'-phosphoribosylamino)uracil => 5-Amino-6-(5'-phospho-D-ribitylamino)uracil. 5-Amino-6-(5'-phospho-D-ribitylamino)uracil + NADP+ <=> 5-Amino-6-(5'-phosphoribosylamino)uracil + NADPH + H+ (R03458, EC 1.1.1.193). Catalysed by diaminohydroxyphosphoribosylaminopyrimidine deaminase / 5-amino-6-(5-phosphoribosylamino)uracil reductase: ribD.
4) 5-Amino-6-(5'-phospho-D-ribitylamino)uracil => 5-Amino-6-(1-D-ribitylamino)uracil. 5-Amino-6-(5'-phospho-D-ribitylamino)uracil + H2O <=> 5-Amino-6-(1-D-ribitylamino)uracil + Orthophosphate (R07280, EC 3.1.3.104). Catalysed by 5-amino-6-(5-phospho-D-ribitylamino)uracil phosphatase: PGTDC60_1846.
5) New starting compound: D-Ribulose 5-phosphate => L-3,4-Dihydroxybutan-2-one 4-phosphate. D-Ribulose 5-phosphate <=> L-3,4-Dihydroxybutan-2-one 4-phosphate + Formate (R07281, EC 4.1.99.12). Catalysed by 3,4-dihydroxy 2-butanone 4-phosphate synthase / GTP cyclohydrolase II: ribBA.
6) 5-Amino-6-(1-D-ribitylamino)uracil + L-3,4-Dihydroxybutan-2-one 4-phosphate => 6,7-Dimethyl-8-(D-ribityl)lumazine. 5-Amino-6-(1-D-ribitylamino)uracil + L-3,4-Dihydroxybutan-2-one 4-phosphate <=> 6,7-Dimethyl-8-(D-ribityl)lumazine + 2 H2O + Orthophosphate (R04457, EC 2.5.1.78). Catalysed by 6,7-dimethyl-8-ribityllumazine synthase: ribH (PGTDC60_2035).
7) 6,7-Dimethyl-8-(D-ribityl)lumazine => Riboflavin. 2 6,7-Dimethyl-8-(D-ribityl)lumazine <=> Riboflavin + 5-Amino-6-(1-D-ribitylamino)uracil (R00066, EC 2.5.1.9). Catalysed by riboflavin synthase: ribE (PGTDC60_1855).
8) Riboflavin => FMN. ATP + Riboflavin <=> ADP + FMN (R00549, EC 2.7.1.26). Catalysed by riboflavin kinase / FMN adenylyltransferase: ribF (PGTDC60_0879).
9) FMN => FAD. ATP + FMN <=> Diphosphate + FAD (R00161, EC 2.7.7.2). Catalysed by riboflavin kinase / FMN adenylyltransferase: ribF.

## Modules complete in this genome
Riboflavin biosynthesis, plants and bacteria, GTP => riboflavin/FMN/FAD (M00125)
